Organism: Hymenolepis diminuta. Proteins placed by automatic annotation (unreviewed entries).

Other members. Genes: WMSIL1_LOCUS6712 (A0A0R3SJC0)

Pathway: GMP biosynthesis (purine metabolism) in Hymenolepis diminuta.
